2-deoxy-D-ribose 1-phosphate degradation in Taibaiella lutea

Class: Carbohydrate degradation. Proteins placed by automatic annotation (unreviewed entries).

Sub-pathway: D-glyceraldehyde 3-phosphate and acetaldehyde from 2-deoxy-alpha-D-ribose 1-phosphate
Step 2 of 2: deoxyribose-phosphate aldolase (EC 4.1.2.4). Genes: deoC (F0919_00185, A0A5M6CSV6)
  2-deoxy-D-ribose 5-phosphate = D-glyceraldehyde 3-phosphate + acetaldehyde [RHEA:12821]
